Organism: Brassica napus
Source: MapMan bin assignment (PLAZA 5.0)

Genes assigned to this bin (3):
- C03p05770
- A03p05040
- C09p65350

MapMan bin: Vesicle trafficking > post-Golgi trafficking > clathrin coated vesicle (CCV) machinery > AP-4 vacuole cargo adaptor complex > large subunit beta (AP4B)
Identifier: 22.3.1.5.2
Parent bin: Vesicle trafficking > post-Golgi trafficking > clathrin coated vesicle (CCV) machinery > AP-4 vacuole cargo adaptor complex
